Organism: Zea mays CML103
Source: MaizeGDB_E2P2_CML103 E2P2 pathway table (computationally predicted pathway/genome database)

Reaction steps:
1. L-methionine + a 2-oxo carboxylate <=> 4-(methylsulfanyl)-2-oxobutanoate + a proteinogenic amino acid (EC 2.6.1.88)
   no enzyme is linked to this step in the database
2. 4-(methylsulfanyl)-2-oxobutanoate + acetyl-CoA + H2O => H+ + 2-(2'-methylthio)ethylmalate + coenzyme A (EC 2.3.3.c)
   enzyme: enzyme, encoded by Zm00021ab302210
3. 2-(2'-methylthio)ethylmalate <=> 2-(2'-methylthio)ethylmaleate + H2O
   no enzyme is linked to this step in the database
4. 2-(2'-methylthio)ethylmaleate + H2O <=> 3-(2'-methylthio)ethylmalate
   no enzyme is linked to this step in the database
5. 3-(2'-methylthio)ethylmalate + NAD+ => 2-[2-(methylthio)ethyl]-3-oxobutanedioate + NADH + H+ (EC 1.1.1)
   no enzyme is linked to this step in the database
6. 2-[2-(methylthio)ethyl]-3-oxobutanedioate + H+ => 5-(methylthio)-2-oxopentanoate + CO2 (spontaneous)
7. 5-(methylthio)-2-oxopentanoate + a proteinogenic amino acid <=> L-homomethionine + a 2-oxo carboxylate (EC 2.6.1)
   no enzyme is linked to this step in the database

Genes (1): Zm00021ab302210

The pathway described above is: L-homomethionine biosynthesis

Identifier: PWY-1186
Synonyms: L-methionine chain elongation pathway; methionine chain elongation pathway
Pathway class: Other Amino Acid Biosynthesis
Linked pathways: L-homomethionine -> aliphatic glucosinolate biosynthesis, side chain elongation cycle -> glucosinolate biosynthesis from homomethionine
Evidence in the reference record: experimental
References: PMID 11706188, 12049923, 17056707

Summary (from the reference record of this pathway):
Homomethionine is a non-protein amino acid. Homomethionine is synthesized from methionine via chain elongation. Transamination of methionine first forms a 2-oxo acid. The 2-oxo acid is then extended by one methyl group by a condensation reaction, an isomerization reaction, and a oxidative decarboxylation reaction. The newly formed 2-oxo acid can be transaminated to homomethionine or undergo further cycles of condensation, isomerization and oxidative decarboxylation to form di, tri, tetra, penta, and hexahomomethionines. Mono, di, tri, tetra, penta, and hexahomomethionines are precursors for aliphatic glucosinolates biosynthesis in Arabidopsis. The cytosolic recycled methionine (S-adenosyl-L-methionine cycle II), not the plastid-located de novo synthesized methionine, is believed to be the substrate for methionine chain elongation and glucosinolate biosynthesis [PMID 17056707]. First, the first enzyme in the chain elongation pathway, methionine-oxo-acid transaminase (AT-BCAT4), is cytosolic. Second, the gene expressions of AT-BCAT4 and the two cytosolic methionine synthase, involved in the SAM cycle, are strongly co-regulated.
